UDP-alpha-D-glucuronate biosynthesis in Aeromonas dhakensis

Class: Nucleotide-sugar biosynthesis. Proteins placed by automatic annotation (unreviewed entries).

Sub-pathway: UDP-alpha-D-glucuronate from UDP-alpha-D-glucose
Step 1 of 1: UDP-glucose 6-dehydrogenase (EC 1.1.1.22). Genes: HMPREF1171_02555 (K1JAU7)
  UDP-alpha-D-glucose + 2 NAD(+) + H2O = UDP-alpha-D-glucuronate + 2 NADH + 3 H(+) [RHEA:23596]
